Pathway: beta-Alanine metabolism - Tepidiforma bonchosmolovskayae
KEGG pathway tbh00410
Organism: Tepidiforma bonchosmolovskayae (Prokaryotes > Bacteria > Chloroflexota > Tepidiforma)
Derived from the reference map by orthology, which does not show that the pathway is active here.
Class: Metabolism > Metabolism of other amino acids

Reactions
- beta-Alanine => Pantothenate. ATP + (R)-Pantoate + beta-Alanine <=> AMP + Diphosphate + Pantothenate (R02473, EC 6.3.2.1). Catalysed by pantoate--beta-alanine ligase: Tbon_06000.
- L-Aspartate => beta-Alanine. L-Aspartate <=> beta-Alanine + CO2 (R00489, EC 4.1.1.11). Catalysed by aspartate 1-decarboxylase: Tbon_06010.
